MapMan bin: RNA processing > mRNA silencing > miRNA pathway > miRNA uridylation and cytidylation > uridylyltransferase (URT1)
Species: Vaccinium macrocarpon
Database: MapMan bin assignment (PLAZA 5.0)
Identifier: 16.9.2.9.2
Parent bin: RNA processing > mRNA silencing > miRNA pathway > miRNA uridylation and cytidylation

Genes assigned to this bin (1):
- vmacro13362
